Organism: Setaria viridis
Source: MapMan bin assignment (PLAZA 5.0)

Genes assigned to this bin (2):
- LOC117841540 (large ribosomal subunit protein eL37x)
- LOC117863018 (large ribosomal subunit protein eL37z)

MapMan bin: Protein biosynthesis > ribosome biogenesis > large ribosomal subunit (LSU) > LSU proteome > component RPL37
Identifier: 17.1.2.1.39
Parent bin: Protein biosynthesis > ribosome biogenesis > large ribosomal subunit (LSU) > LSU proteome
